A KEGG organism pathway
Organism: Kaistella flava (ex Peng et al. 2021) (Prokaryotes > Bacteria > Bacteroidota > Kaistella)
The steps and any description are KEGG's general ones. This genome's genes are matched to them by orthology.
Only part of this genome's gene assignments is listed here.

Genes:
  ribA (Q73A0000_13815): GTP cyclohydrolase II [K01497; EC 3.5.4.25]
  Q73A0000_02385: anthranilate synthase component I family protein [K01657; EC 4.1.3.27]
  Q73A0000_02390: aminodeoxychorismate/anthranilate synthase component II [K01658; EC 4.1.3.27]
  Q73A0000_03795: long-chain fatty acid--CoA ligase [K01897; EC 6.2.1.3]
  Q73A0000_15860: long-chain fatty acid--CoA ligase [K01897; EC 6.2.1.3]
  secA (Q73A0000_12820): preprotein translocase subunit SecA [K03070; EC 7.4.2.8]
  secE (Q73A0000_10130): preprotein translocase subunit SecE [K03073]
  secG (Q73A0000_02100): preprotein translocase subunit SecG [K03075]
  secY (Q73A0000_14365): preprotein translocase subunit SecY [K03076]
  Q73A0000_06330: signal recognition particle protein [K03106; EC 3.6.5.4]
  ftsY (Q73A0000_14930): fused signal recognition particle receptor [K03110]
  yajC (Q73A0000_13780): preprotein translocase subunit YajC [K03210]
  yidC (Q73A0000_13985): YidC/Oxa1 family membrane protein insertase [K03217]
  ribD (Q73A0000_00980): bifunctional diaminohydroxyphosphoribosylaminopyrimidine deaminase/5-amino-6-(5-phosphoribosylamino)uracil reductase RibD [K11752; EC 3.5.4.26, 1.1.1.193]
  secD (Q73A0000_07510): SecD/SecF fusion protein [K12257]

Name of this pathway: Quorum sensing - Kaistella flava (ex Peng et al. 2021)
KEGG pathway kfa02024
Class: Cellular Processes > Cellular community - prokaryotes
